# Multi-process regulation > TOR (Target Of Rapamycin) signalling > TOR kinase substrates

Organism: Petunia axillaris
Source: MapMan bin assignment (PLAZA 5.0)

Multi-process regulation > TOR (Target Of Rapamycin) signalling > TOR kinase substrates > TOR-dependent ribosomal protein S6 kinase (S6K) (3):
Peaxi162Scf00073g02123, Peaxi162Scf00374g00110, Peaxi162Scf00689g00559

Multi-process regulation > TOR (Target Of Rapamycin) signalling > TOR kinase substrates > S6K-dependent protein translation regulator (MRF) (2):
Peaxi162Scf00089g00936 Peaxi162Scf00226g00218

Identifier: 27.10.2
Parent bin: Multi-process regulation > TOR (Target Of Rapamycin) signalling
Child terms with annotated genes: Multi-process regulation > TOR (Target Of Rapamycin) signalling > TOR kinase substrates > TOR-dependent ribosomal protein S6 kinase (S6K) (3); Multi-process regulation > TOR (Target Of Rapamycin) signalling > TOR kinase substrates > S6K-dependent protein translation regulator (MRF) (2)
